A KEGG organism pathway
Organism: Candidatus Hepatoplasma crinochetorum (Prokaryotes > Bacteria > Mycoplasmatota > Hepatoplasma)
Projected from a reference pathway through KEGG orthologs, so not all of it need apply to this organism.

## Genes
- mnmA (X271_00115): tRNA-specific 2-thiouridylase mnmA [K00566; EC 2.8.1.13]
- thiI (X271_00443): putative tRNA sulfurtransferase [K03151; EC 2.8.1.4]

The pathway described above: Sulfur relay system - Candidatus Hepatoplasma crinochetorum
KEGG pathway hcr04122
Class: Genetic Information Processing > Folding, sorting and degradation

Ubiquitin and ubiquitin-like proteins (Ubls) are signalling messengers that control many cellular functions, such as cell proliferation, apoptosis, and DNA repair. It is suggested that Ub-protein modification evolved from prokaryotic sulfurtransfer systems. Molybdenum cofactor (Moco) and thiamin are sulfur-containing cofactors whose biosynthesis includes a key sulfur transfer step that uses unique sulfur carrier proteins, MoaD and ThiS. Ubiquitin, MoaD, and ThiS are all structurally related proteins whose C-termini are activated through adenylation by homologous E1-like enzymes. s2T biosynthesis may share similar chemistry with Moco and thiamin synthesis. In Saccharomyces cerevisiae, Urm1 and Uba4 function as part of a ubl protein conjugation system, though they have sequence homology to bacterial sulfur-transfer enzymes and the ability to function in sulfur transfer.
